CDP-diacylglycerol biosynthesis in Aneurinibacillus aneurinilyticus ATCC 12856

Class: Phospholipid metabolism. Proteins placed by automatic annotation (unreviewed entries).

Sub-pathway: CDP-diacylglycerol from sn-glycerol 3-phosphate
Step 3 of 3: phosphatidate cytidylyltransferase (EC 2.7.7.41). Genes: HMPREF0083_02760 (U1X2P9)
  a 1,2-diacyl-sn-glycero-3-phosphate + CTP + H(+) = a CDP-1,2-diacyl-sn-glycerol + diphosphate [RHEA:16229]
